D-ribose degradation in Tessaracoccus flavescens

Class: Carbohydrate metabolism. Proteins placed by automatic annotation (unreviewed entries).

Sub-pathway: D-ribose 5-phosphate from beta-D-ribopyranose
Step 2 of 2: ribokinase (EC 2.7.1.15). Genes: rbsK (BW733_13775, A0A1Q2D051), rbsK (BW733_16370, A0A1Q2D1D2)
  D-ribose + ATP = D-ribose 5-phosphate + ADP + H(+) [RHEA:13697]

Not placed at a step:
Member: deoxyribokinase (EC 2.7.1.229). Genes: deoK (BW733_15620, A0A1Q2D123)
  2-deoxy-D-ribose + ATP = 2-deoxy-D-ribose 5-phosphate + ADP + H(+) [RHEA:30871]
